Retinol metabolism in Anas platyrhynchos platyrhynchos

Class: Cofactor metabolism. Proteins placed by automatic annotation (unreviewed entries).

Member: NADP-retinol dehydrogenase (EC 1.1.1.300). Genes: RDH10 (U3ICV0)
  all-trans-retinol + NADP(+) = all-trans-retinal + NADPH + H(+) [RHEA:25033]
